Lipoprotein biosynthesis (N-acyl transfer) in Ancylomarina salipaludis

Class: Protein modification. Proteins placed by automatic annotation (unreviewed entries).

Member: apolipoprotein N-acyltransferase (EC 2.3.1.269). Genes: lnt (EO244_03565, A0A4Q1JPA8)
  N-terminal S-1,2-diacyl-sn-glyceryl-L-cysteinyl-[lipoprotein] + a glycerophospholipid = N-acyl-S-1,2-diacyl-sn-glyceryl-L-cysteinyl-[lipoprotein] + a 2-acyl-sn-glycero-3-phospholipid + H(+) [RHEA:48228]
